MapMan bin: Amino acid metabolism > amino acid degradation > threonine > threonine dehydratase
Species: Marchantia polymorpha
Database: MapMan bin assignment (MapMan store resource 538)
Identifier: 4.6.5.2
Parent bin: Amino acid metabolism > amino acid degradation > threonine

Genes assigned to this bin (1):
- mapoly0148s0008
